One subsystem of AGORA2 Bifidobacterium dentium Bd1, a genome-scale metabolic model of Bifidobacterium dentium Bd1, version 2.01: 4 reactions and 5 genes.

- Adenine + 5-Phospho-alpha-D-ribose 1-diphosphate => AMP + Diphosphate in the cytosol. Adenine Phosphoribosyltransferase (EC 2.4.2.7, 2.4.2.8), encoded by BDP_RS05690 or WP_003840110.1.
- Guanine + 5-Phospho-alpha-D-ribose 1-diphosphate => GMP + Diphosphate in the cytosol. Guanine Phosphoribosyltransferase (EC 2.4.2.22, 2.4.2.7, 2.4.2.8), encoded by BDP_RS02675.
- Hypoxanthine + 5-Phospho-alpha-D-ribose 1-diphosphate => IMP + Diphosphate in the cytosol. Hypoxanthine Phosphoribosyltransferase (Hypoxanthine) (EC 2.4.2.8), encoded by BDP_RS02675.
- 5-Phospho-alpha-D-ribose 1-diphosphate + uracil => Diphosphate + UMP in the cytosol. uracil phosphoribosyltransferase (EC 2.4.2.9), encoded by unknown gene and (WP_003837791.1 or BDP_RS00970).

Subsystem: Nucleotide salvage pathway